Organism: Solanum lycopersicum
Source: PlantRegMap
Method: promoter scan with the factor's binding motif, no further support

Genes with the motif in their promoter (1190):
Solyc05g005380.1, Solyc10g050240.1, Solyc07g055740.1, Solyc10g085680.1, Solyc07g005650.2, Solyc03g006310.2, Solyc02g022850.1, Solyc04g005330.2, Solyc04g078160.2, Solyc00g034010.1, Solyc00g123240.1, Solyc05g054950.2, Solyc10g054110.1, Solyc04g081080.1, Solyc11g071370.1, Solyc02g010630.1, Solyc00g099460.1, Solyc04g009320.2, Solyc05g007390.1, Solyc11g072830.1, Solyc09g018000.1, Solyc11g020690.1, Solyc00g026880.1, Solyc12g088780.1, Solyc04g081960.1,
Solyc03g118090.2, Solyc04g052920.1, Solyc01g006840.2, Solyc10g007790.2, Solyc12g062320.1, Solyc03g113610.2, Solyc01g106430.2, Solyc03g046580.1, Solyc10g055710.1, Solyc12g042440.1, Solyc04g079320.2, Solyc09g098330.2, Solyc07g055130.2, Solyc10g062190.1, Solyc12g015890.1, Solyc07g063150.2, Solyc11g019970.1, Solyc02g038690.1, Solyc02g014710.1, Solyc08g081940.2, Solyc03g081310.2, Solyc01g091780.2, Solyc01g094450.1, Solyc05g008040.2, Solyc02g065700.2,
Solyc02g076790.2, KPP, Solyc01g044490.2, Solyc07g065260.2, Solyc11g056260.1, Solyc01g057600.2, Solyc01g097780.1, Solyc04g015910.1, Solyc00g026890.1, Solyc10g045100.1, Solyc00g066370.1, Solyc06g071880.2, Solyc09g059060.1, Solyc06g065090.1, Solyc11g030660.1, Solyc01g010410.2, Solyc02g088120.2, Solyc08g016190.2, Solyc02g005220.1, Solyc10g084170.1, Solyc05g050400.2, Solyc05g050480.1, Solyc00g179840.1, Solyc01g066530.1, Solyc10g047260.1,
Solyc07g026710.1, Solyc03g059430.1, Solyc00g031040.1, Solyc01g080490.2, Solyc12g007190.1, Solyc03g065220.1, Solyc03g110970.2, Solyc09g042500.1, Solyc06g062460.2, Solyc04g055190.2, CTOMT1, Solyc11g018850.1, Q`b, CRF10, Solyc07g009480.1, Solyc05g006710.2, Solyc07g055230.2, Solyc10g052480.1, Solyc09g042440.1, Solyc12g041980.1, Solyc05g007230.2, Solyc02g021350.2, Solyc12g042980.1, Solyc09g057570.2, Solyc08g006570.2,
Solyc10g049240.1, Solyc07g063900.2, Solyc01g028970.1, Solyc07g020810.1, Solyc01g066300.1, Solyc10g050930.1, Solyc03g082690.2, Solyc10g051340.1, Solyc02g088290.2, Solyc00g126420.1, Solyc08g078020.1, Solyc08g074500.2, Solyc08g075110.1, Solyc04g077070.1, FPPS1, Solyc09g055630.1, Solyc03g044870.1, Solyc09g059730.1, Solyc02g074600.2, Solyc05g026280.1, Solyc06g050780.1, Solyc02g032890.1, Solyc04g024760.1, Solyc04g005200.2, Solyc00g111370.1,
Solyc10g018090.1, Solyc03g007870.2, Solyc01g066890.1, Solyc02g005180.2, Solyc04g012120.2, Solyc08g067590.1, Solyc05g041140.2, Solyc06g076600.1, Solyc01g066790.1, Solyc03g097540.1, Solyc01g008900.2, Solyc05g014810.1, Solyc01g073950.2, Solyc10g018350.1, Solyc02g078230.1, Solyc08g061950.1, Solyc08g068850.2, Solyc00g025520.1, Solyc05g012750.1, Solyc01g016300.1, Solyc02g072500.2, Solyc12g094650.1, Solyc06g008850.2, Solyc02g005330.1, Solyc05g009410.1,
Solyc05g007400.1, Solyc10g012460.1, Solyc01g108920.2, Solyc01g008310.2, Solyc07g049770.1, Solyc03g059470.1, Solyc07g052750.1, Solyc02g069500.1, Solyc08g062730.1, Solyc07g015900.1, Solyc11g012060.1, Solyc00g055960.1, Solyc05g023950.1, Solyc12g070170.1, Solyc07g009090.2, Solyc01g106240.2, Solyc01g099720.2, Solyc06g051450.1, Solyc11g062330.1, Solyc08g061150.1, Solyc01g095190.1, Solyc10g012220.1, Solyc05g041460.1, Solyc00g065630.1, Solyc07g020920.1,
Solyc04g079480.2, Solyc11g005490.1, Solyc05g039950.1, Solyc08g075850.2, Solyc02g031760.1, Solyc04g026100.1, Solyc08g022220.1, Solyc00g099880.1, Solyc02g071750.2, Solyc10g050580.1, Solyc06g074050.1, Solyc06g072410.1, Solyc08g079000.2, Solyc02g043900.1, Solyc00g220360.1, Solyc08g041920.1, Solyc02g055430.1, Solyc06g071890.2, Solyc12g062500.1, Solyc04g074640.2, Solyc08g016540.1, Solyc10g054890.1, Solyc02g090370.2, Solyc01g009980.1, Solyc02g071850.1,
Solyc09g009670.2, Solyc04g047850.1, Solyc01g057500.1, Solyc11g043010.1, Solyc02g070260.2, Solyc04g077590.2, Solyc02g063190.2, Solyc05g018060.1, Solyc01g016890.1, Solyc03g058810.1, Solyc06g051050.1, Solyc06g069250.1, Solyc08g078970.1, Solyc04g052930.1, Solyc03g123600.2, Solyc01g049740.1, Solyc07g021320.2, Solyc09g059210.1, Solyc01g065680.2, Solyc02g070750.1, Solyc09g015710.1, Solyc01g044480.2, Solyc07g049610.1, Solyc03g097280.2, Solyc12g049570.1,
Solyc02g072260.2, Solyc03g111470.1, Solyc03g080110.2, Solyc04g024370.1, Solyc03g095290.2, Solyc03g123980.2, Solyc07g055880.1, Solyc10g086480.1, Solyc08g062560.2, Solyc04g015190.2, Solyc02g055380.1, Solyc05g055520.1, Solyc10g086310.1, Solyc10g006360.1, Solyc01g087890.2, Solyc02g005270.1, Solyc10g045420.1, Solyc04g055030.1, Solyc09g050050.1, Solyc09g092100.2, Solyc11g032120.1, Solyc11g050890.1, Solyc03g019700.1, Solyc01g109820.1, Solyc12g062220.1,
Solyc11g020560.1, Solyc01g021720.1, Solyc02g070840.1, Solyc07g052820.1, Solyc02g030540.1, Solyc09g059820.1, Solyc07g049280.2, Solyc01g105480.2, Solyc11g020680.1, Solyc12g099310.1, Solyc11g005210.1, Solyc03g043980.1, Solyc07g055580.1, Solyc01g108840.2, Solyc06g065310.2, Solyc08g047910.1, Solyc09g005160.1, Solyc09g065960.1, Solyc00g153980.1, Solyc04g040140.1, Solyc01g087460.1, Solyc02g071150.2, Solyc01g010070.1, Solyc12g038970.1, Solyc07g009040.2,
MYB, Solyc07g053540.1, Solyc00g082550.1, Solyc05g053110.1, Solyc05g056510.2, Solyc03g117930.2, Solyc11g056370.1, Solyc00g012440.1, Solyc03g083600.1, Solyc01g016560.1, Solyc00g009060.2, Solyc10g083650.1, Solyc02g084480.1, Solyc00g007140.1, Solyc12g062970.1, Solyc01g009120.2, Solyc02g088650.1, Solyc04g058090.2, Solyc01g059850.2, Solyc07g009100.2, Solyc06g050890.1, Solyc06g051340.1, Solyc02g031840.2, Solyc01g008150.1, Solyc00g055940.1,
Solyc07g040910.2, Solyc07g018360.2, Solyc06g075040.1, Solyc11g008700.1, Solyc11g069180.1, Solyc01g108550.1, Solyc07g006800.1, Solyc09g007670.2, Solyc11g011970.1, Solyc02g065740.2, Solyc05g032630.1, Solyc00g055970.1, Solyc12g062280.1, Solyc01g095870.1, Solyc12g027640.1, Solyc09g005010.2, Solyc02g093640.2, Solyc01g006740.2, Solyc05g013650.2, Solyc03g093310.2, Solyc08g077260.2, Solyc02g077170.1, Solyc12g008820.1, Solyc02g086900.2, Solyc10g005530.2,
Solyc03g051600.1, Solyc04g080150.1, Solyc12g095980.1, Solyc03g082800.1, Solyc01g066630.1, Solyc11g022600.1, Solyc06g084090.2, Solyc02g078380.2, Solyc09g074940.1, MMP2, Solyc03g033960.1, Solyc02g043870.1, Solyc03g078250.1, Solyc03g013320.1, Solyc08g016500.2, Solyc07g021610.1, Solyc04g025930.1, Solyc08g066900.1, Solyc12g056510.1, Solyc07g049640.2, Solyc04g011670.2, adh3a, Solyc12g062980.1, Solyc09g061720.2, Solyc12g062200.1,
Solyc09g014430.1, Solyc12g027690.1, Solyc09g082350.1, Solyc03g111410.2, Solyc10g086540.1, Solyc11g042800.1, Solyc04g072520.1, Solyc12g006870.1, Solyc05g007310.1, Solyc05g039940.2, Solyc06g062910.2, Solyc03g120210.1, Solyc10g085760.1, Solyc07g008530.1, Solyc09g055980.1, Solyc12g019980.1, Solyc00g013110.1, Solyc05g032640.1, Solyc11g017370.1, Solyc06g072780.1, Solyc08g075090.2, Solyc00g316030.1, Solyc01g005740.2, Solyc04g071980.2, Solyc11g071330.1,
Solyc12g049630.1, Solyc02g065350.2, Solyc04g079110.1, Solyc05g044440.1, Solyc01g060030.2, Solyc11g068550.1, Solyc05g026580.1, Solyc07g041980.2, Solyc07g009080.2, Solyc10g079630.1, Solyc01g028910.1, Solyc05g021480.1, TPS35, Solyc04g045560.2, Solyc06g005540.1, Solyc11g073030.1, Solyc10g047880.1, Solyc01g096170.2, Solyc00g024690.1, Solyc01g008270.2, Solyc00g222460.1, Solyc02g063390.2, Solyc02g085470.2, Solyc12g088230.1, Solyc09g055440.1,
Solyc01g102650.2, XSP10, Solyc06g076050.2, Solyc12g006740.1, Solyc02g021080.1, Solyc10g076860.1, Solyc10g050920.1, Solyc10g039430.1, Solyc07g049790.1, tXET-B1, Solyc00g020950.1, Solyc10g012260.1, Solyc07g066670.2, Solyc00g015600.1, Solyc09g072970.2, Solyc03g096470.1, Solyc01g099380.2, Solyc00g007150.2, Solyc04g008190.1, Solyc09g007510.1, Solyc00g180840.1, Solyc04g014730.2, Solyc02g031890.1, Solyc01g009970.2, Solyc09g015820.2,
Solyc09g018660.1, Solyc12g007080.1, Solyc10g049340.1, Solyc05g009450.1, Solyc07g008000.2, Solyc08g069100.1, Solyc03g013180.1, Solyc03g119590.1, Solyc12g016190.1, Solyc12g019510.1, Solyc10g083910.1, Solyc02g010600.1, Solyc03g033930.1, Solyc00g016590.1, Solyc04g064570.2, Solyc11g027680.1, Solyc01g010920.1, Solyc02g092140.1, Solyc01g103930.2, Solyc00g231780.1, Solyc03g093660.1, Solyc08g041720.1, Solyc06g042970.1, Solyc04g077720.1, Solyc10g012020.1,
Solyc07g006830.2, Solyc02g070400.2, Solyc11g045090.1, Solyc01g044430.1, Solyc10g018880.1, Solyc05g014660.1, Solyc06g072530.2, ODC, Solyc10g074560.1, Solyc00g063510.1, Solyc08g075780.2, Solyc11g066090.1, Solyc07g009020.1, Solyc09g009440.1, Solyc02g086890.2, Solyc08g079010.1, Solyc12g014570.1, Solyc10g005970.1, Solyc02g088860.1, Solyc03g119670.2, Solyc05g013500.2, Solyc09g066080.1, Solyc10g049990.1, Solyc05g018160.1, Solyc10g046830.1,
Solyc00g029070.1, Solyc12g070100.1, Solyc06g035640.1, Solyc06g072040.1, Solyc11g008260.1, Solyc03g120220.1, Solyc04g017830.1, Solyc04g028450.1, Solyc00g135060.1, Solyc05g024470.1, Solyc09g011030.2, Solyc07g021390.1, Solyc01g068070.2, Solyc05g014840.1, Solyc07g041350.1, Solyc02g084200.1, Solyc04g024770.1, Solyc07g026580.1, Solyc01g009450.2, Solyc10g052760.1, Solyc06g048720.1, Solyc06g068430.2, Solyc01g056390.1, Solyc10g050230.1, Solyc02g092900.1,
Solyc07g032140.1, Solyc05g052410.1, Solyc00g145170.1, Solyc01g104520.1, Solyc04g024330.1, Solyc11g005380.1, Solyc11g005680.1, Solyc01g020330.2, Solyc10g046950.1, Solyc04g050070.1, Solyc01g106220.2, Solyc01g094600.2, Solyc01g057160.1, Solyc07g018090.2, Solyc00g075030.2, Solyc03g117440.2, Solyc03g096650.1, Solyc03g013070.1, Solyc05g054110.2, Solyc08g061530.1, Solyc09g060180.1, Solyc11g032110.1, Solyc12g015830.1, Solyc01g094200.2, Solyc05g026420.1,
Solyc12g077380.1, Solyc12g036190.1, MET1, Solyc12g013470.1, Solyc10g079610.1, Solyc12g038480.1, Solyc04g048910.1, Solyc06g065470.2, Solyc09g060000.1, Solyc11g021330.1, Solyc09g083120.2, Solyc07g009060.2, Solyc03g044330.1, Solyc03g025210.2, Solyc04g049190.1, Solyc01g101190.2, Solyc09g059520.2, Solyc12g019350.1, Solyc08g044520.1, Solyc02g076980.2, Solyc02g021660.1, Solyc00g028530.1, Solyc06g051590.1, Solyc12g014100.1, Solyc01g094210.2,
Solyc01g110720.2, Solyc00g124840.1, Solyc12g040420.1, Solyc01g010610.1, Solyc02g080090.1, Solyc03g123690.1, Solyc04g082770.2, Solyc00g134830.1, Solyc07g052420.2, Solyc06g060650.1, Solyc01g109690.1, Solyc06g008180.1, Solyc04g058110.2, Solyc10g050670.1, Solyc06g048840.2, Solyc07g040940.2, Solyc02g061700.1, Solyc12g017500.1, Solyc12g055800.1, Solyc02g081570.2, TRM18, Solyc03g118580.2, Solyc09g055300.1, Solyc03g097040.1, Solyc00g031370.1,
Solyc10g055690.1, Solyc05g025830.1, Solyc04g039610.1, Solyc05g017930.1, Solyc03g097000.2, Solyc02g055340.1, Solyc02g021570.1, Solyc11g039470.1, Solyc03g059320.1, Solyc10g044580.1, Solyc09g020030.1, Solyc05g016100.1, Solyc02g037570.1, Solyc06g011300.1, Solyc05g014860.1, Solyc04g082280.2, Solyc05g041750.1, Solyc03g083640.1, Solyc09g018180.1, Solyc10g078730.1, Solyc10g074760.1, Solyc05g023920.1, Solyc10g018310.1, Solyc07g053960.2, Solyc08g078220.2,
Solyc04g082150.1, Solyc10g051270.1, Solyc01g067270.2, Solyc07g039350.1, Solyc02g005120.1, Solyc05g055270.1, Solyc02g088030.1, Solyc01g033980.2, Solyc07g041400.2, Solyc02g085260.1, Solyc05g026240.1, Solyc05g040060.1, Solyc03g120680.2, Solyc11g016990.1, Solyc07g043630.1, Solyc09g075220.1, Solyc09g018620.1, Solyc06g019170.2, Solyc11g056510.1, Solyc11g005220.1, Solyc02g084090.1, Solyc05g015910.1, Solyc00g099570.1, Solyc11g044740.1, Solyc00g300730.1,
Solyc00g007930.1, Solyc09g005480.2, Solyc05g040050.1, Solyc02g080990.1, Solyc01g081030.2, Solyc12g040650.1, Solyc10g055500.1, Solyc04g007920.1, Solyc05g014730.1, Solyc04g047700.1, Solyc12g095940.1, Solyc02g078020.2, Solyc09g065020.2, Solyc09g055290.1, Solyc06g007970.2, Solyc09g005340.2, Solyc10g045370.1, Solyc02g091310.1, Solyc10g050570.1, Solyc11g071680.1, Solyc12g019190.1, Solyc01g058440.1, Solyc03g096010.1, Solyc08g067280.1, Solyc01g008320.2,
Solyc07g032500.1, Solyc04g016450.1, Solyc06g075410.2, Solyc12g027840.1, Solyc08g005750.1, Solyc08g013990.2, Solyc10g047250.1, Solyc02g062180.2, OFP20, Solyc06g016830.1, Solyc07g041480.1, Solyc01g060460.1, Solyc09g092080.2, TH2, Solyc02g021170.1, Solyc06g034090.1, Solyc01g018010.1, infA, Solyc10g052630.1, Solyc11g020980.1, Solyc02g094440.2, Solyc12g009690.1, CTR4, Solyc07g042680.2, Solyc12g039160.1,
Solyc01g113490.1, Solyc08g067120.2, Solyc08g062150.1, Solyc01g034050.1, Solyc11g050940.1, Solyc01g009670.2, Solyc03g120830.2, Solyc07g008860.2, Solyc11g072800.1, Solyc00g006690.2, Solyc11g069360.1, Solyc07g009370.1, Solyc07g026600.1, Solyc01g017920.1, Solyc08g065960.1, Solyc06g069700.2, Solyc02g089740.2, Solyc01g106810.2, Solyc06g033780.1, Solyc08g083030.2, Solyc00g026860.1, Solyc02g032510.2, Solyc06g082390.2, Solyc08g042120.1, Solyc12g015640.1,
Solyc03g013420.1, Solyc03g025260.1, Solyc02g065780.1, Solyc00g033990.1, Solyc12g026470.1, Solyc12g042360.1, Solyc03g006140.2, Solyc04g024800.1, Solyc05g046050.1, Solyc04g078080.1, Solyc02g021400.1, Solyc07g054750.1, Solyc01g098870.2, Solyc05g023910.1, Solyc09g072940.1, Solyc02g005310.1, Solyc02g077940.1, Solyc06g030560.1, Solyc06g019180.1, Solyc02g086730.1, Solyc09g056030.1, Solyc10g008370.2, Solyc07g025190.1, Solyc09g005130.2, AGO4D,
Solyc11g020730.1, Solyc10g049520.1, Solyc08g041930.1, Solyc11g065490.1, Solyc02g036290.2, AROGP3, Solyc00g010520.1, Solyc05g032890.1, Solyc05g015580.1, Solyc08g074810.1, Solyc02g022840.1, Solyc09g056250.1, Solyc06g008080.1, Solyc01g057130.1, Solyc10g017760.1, Solyc05g005630.2, Solyc01g097750.1, Solyc12g095870.1, Solyc01g110260.1, Solyc08g065140.1, Solyc01g010980.1, Solyc01g057360.1, Solyc12g087880.1, Solyc01g099090.2, Solyc04g024960.1,
Solyc00g130190.1, Solyc01g057740.1, Solyc11g044780.1, Solyc02g061600.1, Solyc01g068560.2, Solyc12g005110.1, Solyc10g047800.1, Solyc03g083940.1, Solyc07g041360.1, Solyc03g121590.2, Solyc04g079050.1, Solyc00g097960.1, Solyc06g034230.1, Solyc07g063040.2, Solyc09g056170.2, Solyc04g047890.2, Solyc03g071830.1, Solyc10g044660.1, Solyc00g113750.1, Solyc11g027690.1, Solyc01g006710.2, Solyc05g009850.2, Solyc07g066080.2, Solyc05g023750.2, Solyc08g044500.1,
Solyc12g010850.1, Solyc08g066080.1, Solyc01g110460.2, Solyc09g065260.1, Solyc02g077910.2, Solyc10g079510.1, Solyc03g071840.1, Solyc01g080320.1, Solyc08g078670.2, Solyc02g067560.1, Solyc06g005400.1, Solyc01g073690.2, Solyc02g061880.1, ERF-D4, Solyc04g050710.1, Solyc11g006080.1, Solyc09g090300.2, Solyc08g065290.1, Solyc12g036920.1, Solyc10g054510.1, Solyc03g079890.1, Solyc07g006810.2, Solyc08g061580.2, Solyc02g005190.1, Solyc10g007050.2,
Solyc02g087040.1, Solyc03g058480.1, Solyc04g028500.1, Solyc02g078410.1, Solyc09g042600.1, Solyc10g049650.1, Solyc10g044980.1, Solyc11g045160.1, WRKYIId, Solyc06g009340.2, Solyc12g019200.1, Solyc03g111130.1, Solyc03g058980.1, Solyc12g044700.1, Solyc09g090710.2, Solyc04g074600.1, Solyc03g025970.2, Solyc01g014310.1, Solyc12g021350.1, Solyc00g031720.1, Solyc06g066150.1, Solyc04g016420.2, Solyc06g083950.1, Solyc04g079860.1, Solyc00g113730.1,
Solyc10g054410.1, Solyc09g065530.1, Solyc00g005140.1, Solyc02g014370.1, Solyc07g045500.1, Solyc02g063200.1, Solyc12g043080.1, Solyc01g056640.1, Solyc10g005230.2, Solyc09g042360.1, Solyc09g066180.1, Solyc04g072380.2, Solyc01g058090.1, Solyc03g071820.1, Solyc03g113350.2, Solyc03g111230.2, Solyc11g068810.1, Solyc00g020940.1, Solyc02g093190.2, Solyc03g113320.1, Solyc08g079580.1, Solyc08g029140.1, Solyc05g017800.1, Solyc06g051210.2, Solyc07g007570.1,
Solyc07g052560.1, Solyc07g045510.2, Solyc09g011810.2, Solyc01g110250.1, Solyc08g067660.2, Solyc00g110060.1, Solyc12g017670.1, Solyc03g005670.2, Solyc07g019590.1, Solyc06g054170.1, Solyc03g113290.2, Solyc00g074830.1, Solyc12g013860.1, Solyc01g080700.2, Solyc08g043220.1, Solyc00g028090.1, Solyc03g123950.2, Solyc10g045430.1, Solyc02g062460.2, Solyc05g043210.1, Solyc09g018680.1, Solyc06g036270.1, Solyc04g057880.2, Solyc07g021600.1, Solyc04g024810.1,
Solyc10g018870.1, Solyc02g086240.2, Solyc10g008740.2, krp4, Solyc02g078170.1, Solyc06g005930.1, Solyc11g020630.1, Solyc12g015690.1, Solyc09g015900.1, Solyc06g063240.2, Solyc08g066830.1, Solyc07g026530.1, Solyc12g042780.1, Solyc00g028540.1, Solyc01g015120.1, Solyc00g035010.1, Solyc08g023560.2, Solyc03g095920.1, Solyc02g069550.1, Solyc01g108690.1, Solyc03g123960.2, Solyc06g024340.1, Solyc06g008220.2, Solyc10g074880.1, BOP1,
Solyc09g005520.2, Solyc00g008110.1, Solyc11g044710.1, Solyc12g098910.1, Solyc10g050000.1, Solyc09g018810.1, Solyc07g026610.1, Solyc02g014560.2, Solyc00g026870.1, Solyc06g084100.2, Solyc06g072470.2, Solyc01g108640.1, Solyc08g044230.1, Solyc12g036860.1, Solyc08g022020.1, Solyc11g012330.1, Solyc02g088420.1, Solyc06g069190.2, Solyc10g012480.1, ARF12, Solyc08g036450.1, Solyc01g112370.2, Solyc08g048130.1, Solyc03g115570.1, Solyc11g071590.1,
Solyc01g028920.1, Solyc04g051830.2, Solyc09g060050.1, Solyc06g016680.1, Solyc09g074890.1, Solyc07g043150.1, Solyc08g069010.2, Solyc01g090850.2, Solyc12g006710.1, Solyc01g056350.1, Solyc08g062540.1, Solyc08g047900.1, Solyc06g042960.1, Solyc02g086500.2, Solyc10g007060.2, Solyc09g098580.2, Solyc10g055660.1, Solyc06g033850.2, Solyc11g011830.1, Solyc03g058200.1, Solyc04g005460.1, Solyc08g053570.1, Solyc06g062680.1, Solyc10g033570.1, Solyc07g049620.1,
Solyc06g068300.2, Solyc00g035020.1, Solyc04g026010.1, Solyc05g014870.1, Solyc07g065490.2, Solyc06g075440.1, Solyc09g047920.1, Solyc12g036420.1, Solyc00g020980.1, Solyc10g005270.1, Solyc06g065200.2, Solyc12g089010.1, Solyc12g062230.1, Solyc06g062440.2, Solyc06g062420.2, Solyc06g064970.2, Solyc00g135050.1, Solyc04g078610.2, Solyc08g083510.1, Solyc10g078320.1, Solyc00g028550.1, Solyc10g011860.1, Solyc06g082880.1, Solyc12g036360.1, Solyc11g056420.1,
Solyc06g010000.2, Solyc08g075200.1, Solyc06g024200.1, Solyc12g036890.1, Solyc07g053170.2, Solyc11g027700.1, Solyc10g078290.1, Solyc10g052420.1, Solyc02g081090.1, FKBP62a, Solyc07g041420.1, Solyc09g009320.1, Solyc04g005290.2, Solyc11g071320.1, Solyc04g016060.1, Solyc02g088020.1, Solyc10g011770.2, Solyc01g016550.1, Solyc00g218560.1, Solyc02g061860.1, Solyc04g056480.1, Solyc04g074120.2, Solyc11g072230.1, CMT2, Solyc00g025530.1,
Solyc11g027950.1, Solyc10g008380.2, Solyc11g030630.1, Solyc08g074520.1, Solyc00g028120.1, Solyc08g078630.2, Solyc03g114650.1, Solyc00g005170.1, Solyc10g006190.2, Solyc10g035570.1, Solyc06g063130.2, Solyc12g010050.1, Solyc01g022790.1, Solyc09g091160.1, Solyc00g099470.1, Solyc10g018280.1, Solyc12g088730.1, Solyc03g116180.1, Solyc02g088980.1, Solyc03g124030.2, Solyc08g016560.1, Solyc12g013810.1, Solyc06g075100.2, Solyc01g095880.1, Solyc10g049910.1,
Solyc03g082990.2, Solyc11g005280.1, Solyc09g056120.1, Solyc09g055510.1, Solyc00g034000.1, Solyc09g015850.2, Solyc02g077930.1, Solyc09g008800.2, Solyc11g067220.1, Solyc12g040430.1, Solyc05g006320.2, Solyc05g018580.1, Solyc01g066480.2, Solyc01g058660.1, Solyc09g075510.2, Solyc11g042740.1, Solyc10g086010.1, Solyc12g010270.1, Solyc06g030470.2, Solyc03g098300.1, Solyc10g024470.1, Solyc11g020910.1, Solyc01g034110.1, Solyc11g013570.1, Solyc02g032410.2,
Solyc01g100620.1, Solyc11g072910.1, Solyc05g051000.2, Solyc12g062930.1, Solyc12g010290.1, Solyc12g056050.1, Solyc05g007750.2, Solyc01g057970.1, Solyc08g044530.1, Solyc03g005330.1, Solyc00g090640.1, Solyc03g082890.2, Solyc09g055490.1, Solyc08g044280.1, Solyc03g044270.2, Solyc01g098440.1, Solyc05g052670.1, Solyc02g083980.2, Solyc05g021460.1, FKBP15-2, Solyc09g057720.1, Solyc03g118680.2, Solyc07g041680.1, Solyc06g008430.1, Solyc00g007570.1,
Solyc00g107550.1, Solyc02g083840.1, Solyc06g030580.2, Solyc00g113740.1, Solyc08g036420.1, Solyc02g072470.2, Solyc11g071880.1, Solyc02g031940.1, Solyc02g084210.1, Solyc01g058710.1, Solyc08g043150.1, TRM30/34a, Solyc06g065460.2, Solyc11g030450.1, Solyc12g062990.1, Solyc07g020940.1, Solyc00g019620.1, Solyc03g119380.1, Solyc07g051890.1, Solyc04g015470.2, Solyc05g007540.1, Solyc07g038150.1, Solyc09g066300.1, Solyc03g093590.1, Solyc07g017440.1,
Solyc01g108190.2, Solyc09g075410.2, Solyc11g020720.1, Solyc03g078220.1, Solyc01g058350.1, Solyc04g049700.1, Solyc08g045650.1, Solyc02g021740.1, Solyc06g072920.1, Solyc01g058600.1, Solyc01g105690.2, Solyc08g080220.1, Solyc01g059990.2, Solyc07g007810.2, Solyc01g104370.2, Solyc10g062020.1, Solyc07g023940.1, Solyc02g084300.1, Solyc07g052870.1, Solyc04g056330.1, Solyc05g016000.1, Solyc06g060540.2, Solyc07g052860.1, Solyc00g006880.1, Solyc10g052430.1,
Solyc01g007180.2, Solyc04g008810.2, Solyc00g008070.1, Solyc03g113490.2, Solyc10g049270.1, Solyc10g077050.1, Solyc05g005730.2, Solyc09g056410.1, Solyc10g085000.1, Solyc00g020970.1, Solyc09g009410.2, Solyc00g120120.1, Solyc04g007400.2, Solyc04g076600.1, Solyc09g014950.1, Solyc12g009250.1, Solyc04g050140.2, Solyc01g080970.2, Solyc11g050820.1, Solyc03g006420.2, Solyc09g031920.1, Solyc12g044350.1, Solyc00g120830.1, Solyc09g066400.1, Solyc12g043140.1,
Solyc07g044870.2, Solyc06g063140.2, Solyc11g028190.1, Solyc11g042610.1, Solyc05g024390.1, Solyc07g064330.2, Solyc03g044550.1, Solyc12g062390.1, Solyc03g115620.1, Solyc00g006680.1, Solyc06g010050.1, Solyc02g050120.1, Solyc08g041730.1, Solyc09g075250.1, Solyc10g052850.1, Solyc01g056370.2, Solyc02g080980.2, Solyc08g015680.1, Solyc12g010240.1, Solyc02g086350.2, Solyc08g044300.1, Solyc01g087930.1, Solyc11g062220.1, Solyc08g077850.1, Solyc10g045720.1,
Solyc03g116900.2, tXET-B2, Solyc05g007620.1, Solyc11g030690.1, Solyc10g012470.1, Solyc00g008150.1, Solyc11g007610.1, Solyc09g064520.2, Solyc00g014830.2, Solyc03g096360.2, Solyc04g015400.2, Solyc06g006030.1, Solyc05g055980.2, Solyc04g026080.1, Solyc09g005870.1

Regulon: Solyc04g082480.2 targets
